Urate degradation in Pichia membranifaciens

Class: Purine metabolism. Proteins placed by automatic annotation (unreviewed entries).

Sub-pathway: (S)-allantoin from urate
Step 1 of 3: factor independent urate hydroxylase (EC 1.7.3.3). Genes: PMKS-003864 (A0A1Q2YLV8)
  urate + O2 + H2O = 5-hydroxyisourate + H2O2 [RHEA:21368]
